Organism: Planobispora rosea. Proteins placed by automatic annotation (unreviewed entries).

Sub-pathway: pyridoxine 5'-phosphate from D-erythrose 4-phosphate
Step 3 of 5: phosphoserine transaminase (EC 2.6.1.52). Genes: serC (Pro02_52370, A0A8J3S8A4)
  O-phospho-L-serine + 2-oxoglutarate = 3-phosphooxypyruvate + L-glutamate [RHEA:14329]
  4-(phosphooxy)-L-threonine + 2-oxoglutarate = (R)-3-hydroxy-2-oxo-4-phosphooxybutanoate + L-glutamate [RHEA:16573]

Pathway: pyridoxine 5'-phosphate biosynthesis (cofactor biosynthesis) in Planobispora rosea.
